Organism: Flavobacterium fluvii. Proteins placed by automatic annotation (unreviewed entries).

Member: dTDP-4-dehydrorhamnose 3,5-epimerase (EC 5.1.3.13). Genes: SAMN05443549_103179 (A0A1M5IP42)
  dTDP-4-dehydro-6-deoxy-alpha-D-glucose = dTDP-4-dehydro-beta-L-rhamnose [RHEA:16969]
Member: dTDP-4-dehydrorhamnose reductase (EC 1.1.1.133). Genes: SAMN05443549_103180 (A0A1M5INY1)
  dTDP-beta-L-rhamnose + NADP(+) = dTDP-4-dehydro-beta-L-rhamnose + NADPH + H(+) [RHEA:21796]

Pathway: dTDP-L-rhamnose biosynthesis (carbohydrate biosynthesis) in Flavobacterium fluvii.
